A KEGG organism pathway
Organism: Candidatus Electrothrix sp. GW3-4 (Prokaryotes > Bacteria > Thermodesulfobacteriota > Electrothrix)
The steps and any description are KEGG's general ones. This genome's genes are matched to them by orthology.
Only part of this genome's gene assignments is listed here.

Reaction sequence 1
(1) Phosphoenolpyruvate + CO2 => Oxaloacetate. Orthophosphate + Oxaloacetate <=> H2O + Phosphoenolpyruvate + CO2 (R00345, EC 4.1.1.31). Catalysed by phosphoenolpyruvate carboxylase: ppcA (WGN25_05180).
(2) Oxaloacetate <=> (S)-Malate. (S)-Malate + NAD+ <=> Oxaloacetate + NADH + H+ (R00342, EC 1.1.1.37). Catalysed by malate dehydrogenase: mdh (WGN25_02990).

Further reactions
- Pyruvate <=> Acetyl-CoA. 2 Reduced ferredoxin + Acetyl-CoA + CO2 + 2 H+ <=> 2 Oxidized ferredoxin + Pyruvate + CoA (R01196, EC 1.2.7.1, 1.2.7.11). Catalysed by 2-oxoglutarate/2-oxoacid ferredoxin oxidoreductase subunit alpha: WGN25_07475; pyruvate-ferredoxin/flavodoxin oxidoreductase: nifJ (WGN25_10135).
- Pyruvate <=> Acetyl-CoA. Pyruvate + CoA + Oxidized flavodoxin <=> Acetyl-CoA + CO2 + Reduced flavodoxin (R10866, EC 1.2.8.1). Catalysed by pyruvate-ferredoxin/flavodoxin oxidoreductase: nifJ.
- Pyruvate <=> Phosphoenolpyruvate. ATP + Pyruvate + H2O <=> AMP + Phosphoenolpyruvate + Orthophosphate (R00199, EC 2.7.9.2). Catalysed by pyruvate, water dikinase: ppsA (WGN25_05365).
- Acetate <=> Acetyl adenylate. ATP + Acetate <=> Diphosphate + Acetyl adenylate (R00316, EC 6.2.1.1). Catalysed by acetyl-CoA synthetase: acs (WGN25_03250).
- Acetyl adenylate <=> Acetyl-CoA. Acetyl adenylate + CoA <=> AMP + Acetyl-CoA (R00236, EC 6.2.1.1). Catalysed by acetyl-CoA synthetase: acs.
- Acetyl-CoA => alpha-Isopropylmalate. alpha-Isopropylmalate + CoA <=> Acetyl-CoA + 3-Methyl-2-oxobutanoic acid + H2O (R01213, EC 2.3.3.13). Catalysed by 2-isopropylmalate synthase: leuA (WGN25_04625), cimA (WGN25_10510).
- Oxaloacetate <=> Phosphoenolpyruvate. GTP + Oxaloacetate <=> GDP + Phosphoenolpyruvate + CO2 (R00431, EC 4.1.1.32). Catalysed by phosphoenolpyruvate carboxykinase (GTP): WGN25_17485.
- Oxaloacetate <=> Phosphoenolpyruvate. ITP + Oxaloacetate <=> IDP + Phosphoenolpyruvate + CO2 (R00726, EC 4.1.1.32). Catalysed by phosphoenolpyruvate carboxykinase (GTP): WGN25_17485.
- (R)-S-Lactoylglutathione => (R)-Lactate. (R)-S-Lactoylglutathione + H2O <=> Glutathione + (R)-Lactate (R01736, EC 3.1.2.6). Catalysed by hydroxyacylglutathione hydrolase: WGN25_11270.

The pathway described above: Pyruvate metabolism - Candidatus Electrothrix sp. GW3-4
KEGG pathway elgw00620
Class: Metabolism > Carbohydrate metabolism

Modules complete in this genome
- CAM (Crassulacean acid metabolism), dark (M00168)
- Pyruvate oxidation, pyruvate => acetyl-CoA (M00307)
